Organism: Musa acuminata
Source: MapMan bin assignment (PLAZA 5.0)

Genes assigned to this bin (4):
Ma06_g31060, Ma09_g25400, Ma09_g11350, Ma06_g02170

MapMan bin: Protein biosynthesis > ribosome biogenesis > large ribosomal subunit (LSU) > LSU proteome > component RPL36a
Identifier: 17.1.2.1.38
Parent bin: Protein biosynthesis > ribosome biogenesis > large ribosomal subunit (LSU) > LSU proteome
